Organism: Elaeis guineensis
Source: MapMan bin assignment (PLAZA 5.0)

Genes assigned to this bin (33):
p5.00_sc00075_p0123, p5.00_sc02390_p0001, p5.00_sc00372_p0014, p5.00_sc00075_p0125, p5.00_sc00075_p0122, p5.00_sc00381_p0004, p5.00_sc00013_p0100, p5.00_sc00075_p0124, p5.00_sc00134_p0092, p5.00_sc00001_p0531, p5.00_sc00013_p0099, p5.00_sc00001_p0528, p5.00_sc00027_p0187, p5.00_sc00125_p0031, p5.00_sc00075_p0120, p5.00_sc00125_p0034, p5.00_sc00701_p0003, p5.00_sc00009_p0016, p5.00_sc00008_p0079, p5.00_sc00028_p0048, p5.00_sc00127_p0019, p5.00_sc27946_p0001, p5.00_sc00004_p0313, p5.00_sc03377_p0002, p5.00_sc00075_p0121,
p5.00_sc00001_p0527, p5.00_sc00198_p0001, p5.00_sc00033_p0116, p5.00_sc00008_p0080, p5.00_sc00180_p0008, p5.00_sc00004_p0314, p5.00_sc00023_p0169, p5.00_sc00001_p0529

MapMan bin: Enzyme classification > EC_2 transferases > EC_2.1 transferase transferring one-carbon group
Identifier: 50.2.1
Parent bin: Enzyme classification > EC_2 transferases
